Organism: Mycolicibacterium cosmeticum. Proteins placed by automatic annotation (unreviewed entries).

Member: glycerol-3-phosphate dehydrogenase [NAD(P)(+)] (EC 1.1.1.94); glycerol-3-phosphate dehydrogenase (NAD(+)) (EC 1.1.1.8). Genes: gpsA (BN977_04434, W9B4B8), gpsA (BN977_05452, W9B6L5)
  sn-glycerol 3-phosphate + NAD(+) = dihydroxyacetone phosphate + NADH + H(+) [RHEA:11092]
  sn-glycerol 3-phosphate + NADP(+) = dihydroxyacetone phosphate + NADPH + H(+) [RHEA:11096]

Pathway: glycerophospholipid metabolism (membrane lipid metabolism) in Mycolicibacterium cosmeticum.
